Acetyl-CoA biosynthesis in Litoreibacter roseus

Class: Metabolic intermediate biosynthesis. Proteins placed by automatic annotation (unreviewed entries).

Sub-pathway: acetyl-CoA from acetate
Step 1 of 2: acetate kinase (EC 2.7.2.1). Genes: ackA (KIN_23340, A0A6N6JHE8)
  acetate + ATP = acetyl phosphate + ADP [RHEA:11352]
